L-valine biosynthesis in Mucilaginibacter pallidiroseus

Class: Amino-acid biosynthesis. Proteins placed by automatic annotation (unreviewed entries).

Sub-pathway: L-valine from pyruvate
Step 1 of 4: acetolactate synthase (EC 2.2.1.6). Genes: ilvB (FPZ43_09975, A0A563UD17), ilvN (FPZ43_09970, A0A563UDP5)
  2 pyruvate + H(+) = (2S)-2-acetolactate + CO2 [RHEA:25249]
Step 3 of 4: dihydroxy-acid dehydratase (EC 4.2.1.9). Genes: ilvD (FPZ43_09980, A0A563UDT5)
  (2R,3R)-2,3-dihydroxy-3-methylpentanoate = (S)-3-methyl-2-oxopentanoate + H2O [RHEA:27694]
  (2R)-2,3-dihydroxy-3-methylbutanoate = 3-methyl-2-oxobutanoate + H2O [RHEA:24809]
Step 4 of 4: branched-chain-amino-acid transaminase (EC 2.6.1.42). Genes: FPZ43_05370 (A0A563UG66)
  L-leucine + 2-oxoglutarate = 4-methyl-2-oxopentanoate + L-glutamate [RHEA:18321]
  L-valine + 2-oxoglutarate = 3-methyl-2-oxobutanoate + L-glutamate [RHEA:24813]
  L-isoleucine + 2-oxoglutarate = (S)-3-methyl-2-oxopentanoate + L-glutamate [RHEA:24801]

Not placed at a step:
Other members. Genes: ilvC (FPZ43_09965, A0A563UD82)
